A KEGG organism pathway
Organism: Aggregatimonas sangjinii (Prokaryotes > Bacteria > Bacteroidota > Aggregatimonas)
Genes are placed on KEGG's reference pathway by orthology. The organism may not use every step.

Reactions
3-Hydroxy-3-(4-methylpent-3-en-1-yl)glutaryl-CoA => 7-Methyl-3-oxo-6-octenoyl-CoA. 3-Hydroxy-3-(4-methylpent-3-en-1-yl)glutaryl-CoA <=> 7-Methyl-3-oxo-6-octenoyl-CoA + Acetate (R08090, EC 4.1.3.4). Catalysed by hydroxymethylglutaryl-CoA lyase: FGM00_12015.
7-Methyl-3-oxo-6-octenoyl-CoA => 5-Methylhex-4-enoyl-CoA. 7-Methyl-3-oxo-6-octenoyl-CoA + CoA <=> 5-Methylhex-4-enoyl-CoA + Acetyl-CoA (R08091, EC 2.3.1.16). Catalysed by acetyl-CoA acyltransferase: FGM00_09825.
5-Methyl-3-oxo-4-hexenoyl-CoA => 3-Methylcrotonyl-CoA. 5-Methyl-3-oxo-4-hexenoyl-CoA + CoA <=> 3-Methylcrotonyl-CoA + Acetyl-CoA (R08095, EC 2.3.1.16). Catalysed by acetyl-CoA acyltransferase: FGM00_09825.

Name of this pathway: Pinene, camphor and geraniol degradation - Aggregatimonas sangjinii
KEGG pathway asag00907
Class: Metabolism > Metabolism of terpenoids and polyketides
